Regulon: Bradi1g23756 targets
Species: Brachypodium distachyon
Database: PlantRegMap
Method: promoter motif matches that lie in conserved elements or pass the FunTFBS conservation filter

Targets with a functional binding site (FunTFBS) (446):
Bradi1g01570, Bradi1g01580, Bradi1g01700, Bradi1g02165, Bradi1g03270, Bradi1g03283, Bradi1g03550, Bradi1g04229, Bradi1g04470, Bradi1g06580, Bradi1g06766, Bradi1g06772, Bradi1g07043, Bradi1g07492, Bradi1g07540, Bradi1g08025, Bradi1g09080, Bradi1g09990, Bradi1g10720, Bradi1g11010, Bradi1g11525, Bradi1g12550, Bradi1g13020, Bradi1g14820, Bradi1g16602,
Bradi1g16690, Bradi1g17720, Bradi1g17920, Bradi1g18476, Bradi1g18710, Bradi1g18720, Bradi1g19510, Bradi1g19550, Bradi1g19710, Bradi1g19860, Bradi1g19870, Bradi1g20650, Bradi1g21850, Bradi1g22020, Bradi1g22160, Bradi1g23365, Bradi1g23851, Bradi1g23960, Bradi1g24315, Bradi1g24320, Bradi1g24630, Bradi1g24790, Bradi1g25360, Bradi1g25670, Bradi1g25780,
Bradi1g25790, Bradi1g27450, Bradi1g27730, Bradi1g30835, Bradi1g31411, Bradi1g32317, Bradi1g35357, Bradi1g35454, Bradi1g36052, Bradi1g37390, Bradi1g37510, Bradi1g38000, Bradi1g39363, Bradi1g42280, Bradi1g42548, Bradi1g44420, Bradi1g44700, Bradi1g45290, Bradi1g46400, Bradi1g46410, Bradi1g46415, Bradi1g46570, Bradi1g46780, Bradi1g46813, Bradi1g47250,
Bradi1g48110, Bradi1g48120, Bradi1g48590, Bradi1g49027, Bradi1g49090, Bradi1g49120, Bradi1g49300, Bradi1g49997, Bradi1g50313, Bradi1g50320, Bradi1g51097, Bradi1g51350, Bradi1g55690, Bradi1g55913, Bradi1g56180, Bradi1g56710, Bradi1g57293, Bradi1g57520, Bradi1g58171, Bradi1g58271, Bradi1g58335, Bradi1g58767, Bradi1g58864, Bradi1g58896, Bradi1g58951,
Bradi1g59010, Bradi1g59190, Bradi1g59641, Bradi1g60150, Bradi1g60470, Bradi1g60620, Bradi1g60875, Bradi1g61230, Bradi1g61232, Bradi1g61240, Bradi1g62264, Bradi1g63160, Bradi1g63610, Bradi1g63880, Bradi1g64740, Bradi1g66000, Bradi1g66258, Bradi1g66820, Bradi1g67775, Bradi1g68940, Bradi1g69500, Bradi1g70705, Bradi1g71640, Bradi1g71760, Bradi1g72320,
Bradi1g72770, Bradi1g73873, Bradi1g73960, Bradi1g74877, Bradi1g75200, Bradi1g76927, Bradi1g77435, Bradi1g77440, Bradi1g77940, Bradi1g77980, Bradi1g78200, Bradi1g78680, Bradi2g01135, Bradi2g01550, Bradi2g02647, Bradi2g02930, Bradi2g02940, Bradi2g03410, Bradi2g05226, Bradi2g05720, Bradi2g06200, Bradi2g06430, Bradi2g07586, Bradi2g07920, Bradi2g09160,
Bradi2g09170, Bradi2g10400, Bradi2g11140, Bradi2g12115, Bradi2g13133, Bradi2g14330, Bradi2g14440, Bradi2g14840, Bradi2g16020, Bradi2g16050, Bradi2g17350, Bradi2g18370, Bradi2g18561, Bradi2g18660, Bradi2g18860, Bradi2g19805, Bradi2g20370, Bradi2g21396, Bradi2g21770, Bradi2g23136, Bradi2g23839, Bradi2g25374, Bradi2g25940, Bradi2g25966, Bradi2g26018,
Bradi2g26024, Bradi2g26190, Bradi2g26560, Bradi2g30480, Bradi2g33300, Bradi2g34156, Bradi2g35167, Bradi2g35463, Bradi2g35578, Bradi2g36571, Bradi2g36584, Bradi2g37030, Bradi2g37100, Bradi2g38040, Bradi2g38183, Bradi2g38295, Bradi2g38453, Bradi2g38726, Bradi2g38823, Bradi2g40950, Bradi2g40953, Bradi2g41495, Bradi2g42210, Bradi2g42227, Bradi2g42480,
Bradi2g43359, Bradi2g47347, Bradi2g48960, Bradi2g50040, Bradi2g52850, Bradi2g54441, Bradi2g54660, Bradi2g54960, Bradi2g55140, Bradi2g55910, Bradi2g57952, Bradi2g58210, Bradi2g58697, Bradi2g58742, Bradi2g59440, Bradi2g61540, Bradi2g61717, Bradi2g61875, Bradi2g61950, Bradi2g62078, Bradi2g62099, Bradi3g00597, Bradi3g00780, Bradi3g01110, Bradi3g01190,
Bradi3g01667, Bradi3g02087, Bradi3g02240, Bradi3g02497, Bradi3g02997, Bradi3g03497, Bradi3g03544, Bradi3g03780, Bradi3g03810, Bradi3g05115, Bradi3g05253, Bradi3g05640, Bradi3g06170, Bradi3g07500, Bradi3g09380, Bradi3g10640, Bradi3g11042, Bradi3g12610, Bradi3g12860, Bradi3g13533, Bradi3g14165, Bradi3g14270, Bradi3g15570, Bradi3g15812, Bradi3g16427,
Bradi3g16475, Bradi3g16990, Bradi3g17000, Bradi3g17539, Bradi3g18517, Bradi3g19450, Bradi3g20110, Bradi3g22140, Bradi3g22560, Bradi3g23365, Bradi3g24793, Bradi3g25528, Bradi3g27170, Bradi3g27590, Bradi3g28003, Bradi3g28130, Bradi3g28380, Bradi3g28530, Bradi3g28838, Bradi3g29060, Bradi3g29070, Bradi3g29293, Bradi3g30233, Bradi3g30448, Bradi3g31580,
Bradi3g32336, Bradi3g32340, Bradi3g32793, Bradi3g34370, Bradi3g36437, Bradi3g36450, Bradi3g38296, Bradi3g39610, Bradi3g40170, Bradi3g40392, Bradi3g40470, Bradi3g40860, Bradi3g41286, Bradi3g41834, Bradi3g41840, Bradi3g41850, Bradi3g42000, Bradi3g42260, Bradi3g42390, Bradi3g45403, Bradi3g46657, Bradi3g47985, Bradi3g48060, Bradi3g49230, Bradi3g50497,
Bradi3g52767, Bradi3g54380, Bradi3g54475, Bradi3g55170, Bradi3g56400, Bradi3g58130, Bradi3g58760, Bradi3g59790, Bradi3g59795, Bradi3g60430, Bradi3g60590, Bradi3g60710, Bradi3g60720, Bradi4g00850, Bradi4g01280, Bradi4g01590, Bradi4g01595, Bradi4g01620, Bradi4g01630, Bradi4g02240, Bradi4g02940, Bradi4g03260, Bradi4g03820, Bradi4g05560, Bradi4g05570,
Bradi4g06017, Bradi4g06746, Bradi4g07950, Bradi4g08880, Bradi4g09390, Bradi4g10121, Bradi4g10346, Bradi4g11116, Bradi4g12610, Bradi4g13490, Bradi4g13640, Bradi4g13740, Bradi4g13750, Bradi4g13830, Bradi4g13836, Bradi4g14721, Bradi4g14722, Bradi4g16093, Bradi4g16286, Bradi4g17150, Bradi4g17400, Bradi4g18660, Bradi4g20210, Bradi4g20561, Bradi4g21274,
Bradi4g22015, Bradi4g22047, Bradi4g24260, Bradi4g24630, Bradi4g25510, Bradi4g25950, Bradi4g26275, Bradi4g26390, Bradi4g26420, Bradi4g26520, Bradi4g26525, Bradi4g26560, Bradi4g26710, Bradi4g26877, Bradi4g28097, Bradi4g28425, Bradi4g28680, Bradi4g28730, Bradi4g29370, Bradi4g29920, Bradi4g30070, Bradi4g30096, Bradi4g30140, Bradi4g30160, Bradi4g31342,
Bradi4g32720, Bradi4g32870, Bradi4g33030, Bradi4g33286, Bradi4g33830, Bradi4g33903, Bradi4g35390, Bradi4g35920, Bradi4g36380, Bradi4g36507, Bradi4g36796, Bradi4g36866, Bradi4g36957, Bradi4g37040, Bradi4g37300, Bradi4g37550, Bradi4g37940, Bradi4g38580, Bradi4g38591, Bradi4g39210, Bradi4g39613, Bradi4g39742, Bradi4g40197, Bradi4g40990, Bradi4g41250,
Bradi4g41470, Bradi4g42126, Bradi4g43980, Bradi4g44325, Bradi4g44704, Bradi4g44712, Bradi4g44770, Bradi4g44826, Bradi4g44844, Bradi4g45065, Bradi4g45254, Bradi5g00540, Bradi5g01270, Bradi5g02340, Bradi5g02625, Bradi5g02740, Bradi5g02833, Bradi5g03086, Bradi5g03244, Bradi5g05967, Bradi5g07210, Bradi5g08220, Bradi5g08591, Bradi5g09323, Bradi5g10290,
Bradi5g10820, Bradi5g11350, Bradi5g13053, Bradi5g14307, Bradi5g19930, Bradi5g20424, Bradi5g20425, Bradi5g21800, Bradi5g22375, Bradi5g22904, Bradi5g23932, Bradi5g24250, Bradi5g24300, Bradi5g24570, Bradi5g26240, Bradi5g26800, Bradi5g26812, Bradi5g26830, Bradi5g26855, Bradi5g27053, Bradi5g27240

Targets with a motif in a conserved element (1081):
Bradi5g10970, Bradi4g31158, Bradi4g05469, Bradi2g51090, Bradi2g43940, Bradi1g24030, Bradi2g16970, Bradi5g27180, Bradi2g40600, Bradi2g18717, Bradi2g61205, Bradi1g21112, Bradi1g69435, Bradi4g32230, Bradi2g22000, Bradi2g45437, Bradi4g30086, Bradi2g37810, Bradi2g61810, Bradi1g41930, Bradi5g16580, Bradi1g42580, Bradi1g48800, Bradi2g02870, Bradi3g03690,
Bradi1g29990, Bradi2g61330, Bradi2g15270, Bradi2g54600, Bradi1g52420, Bradi3g24960, Bradi2g51110, Bradi2g58340, Bradi1g24450, Bradi4g14694, Bradi2g23670, Bradi4g35740, Bradi2g20270, Bradi1g62360, Bradi2g16396, Bradi1g28530, Bradi1g17970, Bradi2g15830, Bradi1g54817, Bradi1g32180, Bradi4g43750, Bradi1g42030, Bradi2g55292, Bradi3g12980, Bradi1g76413,
Bradi1g48130, Bradi4g28874, Bradi2g48220, Bradi3g28598, Bradi3g06193, Bradi2g35401, Bradi3g08900, Bradi1g61740, Bradi1g04280, Bradi3g53720, Bradi2g41600, Bradi2g06090, Bradi2g58710, Bradi2g48355, Bradi2g08840, Bradi1g06425, Bradi1g31430, Bradi2g37410, Bradi1g52580, Bradi1g37736, Bradi1g66040, Bradi1g19110, Bradi1g08540, Bradi1g59170, Bradi5g11810,
Bradi1g07860, Bradi1g18470, Bradi2g57160, Bradi5g13435, Bradi2g01100, Bradi2g15480, Bradi4g38680, Bradi1g42510, Bradi1g19940, Bradi3g49480, Bradi1g07850, Bradi4g33323, Bradi1g60630, Bradi2g16130, Bradi4g36127, Bradi2g55320, Bradi2g14270, Bradi4g05690, Bradi1g57190, Bradi5g16625, Bradi1g06907, Bradi1g00213, Bradi2g08267, Bradi3g51577, Bradi2g49720,
Bradi5g25113, Bradi4g00610, Bradi2g27840, Bradi1g44307, Bradi2g16223, Bradi3g12590, Bradi1g67700, Bradi3g26377, Bradi3g08127, Bradi3g07965, Bradi5g16360, Bradi2g58277, Bradi4g39067, Bradi3g39370, Bradi4g36020, Bradi1g06160, Bradi3g49500, Bradi1g77470, Bradi3g32497, Bradi3g38550, Bradi4g37930, Bradi1g49537, Bradi2g50370, Bradi5g21850, Bradi2g11520,
Bradi2g14120, Bradi2g36760, Bradi1g47450, Bradi1g74070, Bradi1g60540, Bradi3g06860, Bradi5g10495, Bradi1g77179, Bradi2g19308, Bradi1g49580, Bradi2g24950, Bradi1g52460, Bradi4g06710, Bradi2g16780, Bradi1g71090, Bradi3g32441, Bradi2g18232, Bradi5g26880, Bradi5g23182, Bradi2g38938, Bradi3g19360, Bradi5g17680, Bradi1g71770, Bradi1g31987, Bradi1g08587,
Bradi2g48590, Bradi4g06790, Bradi2g07293, Bradi3g17147, Bradi2g37120, Bradi2g61570, Bradi2g03497, Bradi1g01021, Bradi3g56801, Bradi1g01160, Bradi1g18250, Bradi3g52500, Bradi3g46050, Bradi4g38363, Bradi3g42590, Bradi4g23696, Bradi1g09250, Bradi3g44590, Bradi3g54700, Bradi1g10910, Bradi3g03910, Bradi2g02235, Bradi2g45970, Bradi4g26776, Bradi3g38430,
Bradi1g56930, Bradi5g21080, Bradi3g19060, Bradi1g63010, Bradi4g38822, Bradi2g32660, Bradi2g19620, Bradi3g55805, Bradi4g28940, Bradi1g63050, Bradi4g35400, Bradi2g62310, Bradi4g06850, Bradi1g09327, Bradi1g54940, Bradi3g37060, Bradi5g23560, Bradi1g34398, Bradi2g07116, Bradi5g17150, Bradi4g44610, Bradi3g32530, Bradi2g18290, Bradi3g27420, Bradi3g17140,
Bradi5g20873, Bradi4g28877, Bradi3g42720, Bradi5g26983, Bradi1g74750, Bradi1g07220, Bradi4g34637, Bradi3g00387, Bradi1g30891, Bradi1g27290, Bradi2g17580, Bradi2g23680, Bradi4g26487, Bradi2g47730, Bradi2g01511, Bradi2g43770, Bradi2g04370, Bradi1g12640, Bradi4g37160, Bradi4g29075, Bradi5g06636, Bradi1g00678, Bradi3g30660, Bradi3g19530, Bradi3g36520,
Bradi3g13810, Bradi3g48886, Bradi3g42730, Bradi2g04631, Bradi5g18680, Bradi4g38200, Bradi1g62672, Bradi4g04725, Bradi2g47250, Bradi4g00590, Bradi3g01630, Bradi4g42210, Bradi1g49740, Bradi2g10570, Bradi1g31450, Bradi2g37790, Bradi4g39100, Bradi3g55520, Bradi2g04140, Bradi1g64127, Bradi1g34200, Bradi4g04113, Bradi2g44846, Bradi2g37547, Bradi1g37150,
Bradi2g15960, Bradi5g26987, Bradi1g49130, Bradi3g03680, Bradi3g41863, Bradi4g39420, Bradi3g06680, Bradi1g54090, Bradi3g57260, Bradi3g50213, Bradi1g19190, Bradi2g45470, Bradi3g40907, Bradi4g02430, Bradi2g37420, Bradi2g44065, Bradi2g43890, Bradi2g62418, Bradi4g32570, Bradi3g03140, Bradi2g38166, Bradi1g57635, Bradi2g48650, Bradi4g23217, Bradi1g07210,
Bradi1g34807, Bradi2g41210, Bradi2g52920, Bradi2g54400, Bradi2g22940, Bradi1g73748, Bradi3g42360, Bradi1g65725, Bradi1g20340, Bradi2g25700, Bradi2g47660, Bradi3g02487, Bradi1g14690, Bradi2g40660, Bradi1g21221, Bradi1g67467, Bradi5g02300, Bradi3g60300, Bradi2g57827, Bradi2g60546, Bradi5g20900, Bradi5g16340, Bradi1g61380, Bradi1g47090, Bradi2g51716,
Bradi3g33470, Bradi4g13420, Bradi2g58912, Bradi3g22370, Bradi1g66177, Bradi4g10686, Bradi2g19344, Bradi1g33801, Bradi4g28222, Bradi2g13690, Bradi4g05600, Bradi3g06745, Bradi3g34375, Bradi2g12290, Bradi1g67670, Bradi2g07852, Bradi1g53620, Bradi2g17360, Bradi1g51130, Bradi2g20893, Bradi1g24796, Bradi2g60800, Bradi2g04397, Bradi1g45970, Bradi2g46250,
Bradi2g25837, Bradi3g10105, Bradi4g09019, Bradi2g21470, Bradi3g52537, Bradi2g54030, Bradi1g24220, Bradi2g54697, Bradi3g41530, Bradi2g45961, Bradi4g37960, Bradi1g49810, Bradi3g37900, Bradi3g36020, Bradi4g04650, Bradi1g14200, Bradi1g33506, Bradi2g56826, Bradi3g20590, Bradi1g12520, Bradi2g52720, Bradi1g21210, Bradi3g02990, Bradi2g06190, Bradi2g11160,
Bradi1g72517, Bradi2g51670, Bradi1g57120, Bradi1g51242, Bradi1g17460, Bradi2g61310, Bradi5g02440, Bradi2g56990, Bradi1g15820, Bradi1g50130, Bradi2g26260, Bradi2g04950, Bradi1g34867, Bradi3g30090, Bradi3g22345, Bradi2g43390, Bradi2g50973, Bradi2g01102, Bradi4g03114, Bradi2g21067, Bradi3g27660, Bradi3g46980, Bradi2g19170, Bradi2g15681, Bradi1g30370,
Bradi5g13870, Bradi1g04561, Bradi1g19702, Bradi1g59030, Bradi2g02780, Bradi2g43350, Bradi1g77560, Bradi3g14340, Bradi2g18142, Bradi2g49520, Bradi1g58370, Bradi2g24360, Bradi2g45590, Bradi3g59650, Bradi2g06436, Bradi1g10605, Bradi3g22510, Bradi2g38256, Bradi2g52370, Bradi2g04390, Bradi4g10500, Bradi3g41590, Bradi2g00310, Bradi1g62910, Bradi1g17390,
Bradi2g16666, Bradi1g32410, Bradi3g49467, Bradi5g18110, Bradi2g52580, Bradi1g70215, Bradi3g44120, Bradi2g53970, Bradi1g01890, Bradi2g38737, Bradi2g55040, Bradi1g66455, Bradi4g34755, Bradi2g01180, Bradi2g36680, Bradi3g05767, Bradi2g34750, Bradi3g32080, Bradi1g69725, Bradi4g30897, Bradi1g69824, Bradi3g54090, Bradi2g33011, Bradi1g21018, Bradi3g48840,
Bradi2g35110, Bradi1g78690, Bradi1g56520, Bradi2g56510, Bradi2g17908, Bradi1g71100, Bradi1g02730, Bradi5g10630, Bradi3g00640, Bradi1g34760, Bradi1g72286, Bradi1g74970, Bradi2g24390, Bradi2g10472, Bradi2g55807, Bradi4g41180, Bradi3g60628, Bradi1g04550, Bradi2g23027, Bradi4g38830, Bradi2g05250, Bradi4g37950, Bradi2g35100, Bradi2g21473, Bradi1g64255,
Bradi1g45695, Bradi1g04140, Bradi2g07060, Bradi4g05310, Bradi1g39282, Bradi2g00240, Bradi2g05390, Bradi2g43362, Bradi2g23200, Bradi3g12940, Bradi2g25807, Bradi2g06540, Bradi1g29672, Bradi2g56240, Bradi1g30580, Bradi1g69780, Bradi3g57807, Bradi1g37140, Bradi2g15860, Bradi3g37580, Bradi1g61477, Bradi1g28980, Bradi1g57180, Bradi3g06540, Bradi3g42025,
Bradi1g25420, Bradi2g52777, Bradi2g46395, Bradi1g27460, Bradi3g50110, Bradi2g35680, Bradi4g05830, Bradi3g12950, Bradi2g46477, Bradi3g02980, Bradi3g12990, Bradi3g46210, Bradi5g15832, Bradi2g19207, Bradi1g54663, Bradi1g47696, Bradi2g53235, Bradi4g06376, Bradi1g50881, Bradi2g07840, Bradi1g65595, Bradi3g12720, Bradi2g06250, Bradi4g30892, Bradi2g61920,
Bradi1g19010, Bradi2g60810, Bradi3g37967, Bradi3g48870, Bradi3g30165, Bradi4g03097, Bradi3g26385, Bradi1g71057, Bradi1g01910, Bradi1g42550, Bradi1g78480, Bradi1g01600, Bradi4g33500, Bradi4g10280, Bradi3g56870, Bradi3g18077, Bradi1g60055, Bradi1g65000, Bradi2g62580, Bradi3g13615, Bradi2g18130, Bradi3g55080, Bradi1g36800, Bradi1g21720, Bradi5g17900,
Bradi3g53490, Bradi2g20470, Bradi1g18310, Bradi3g44130, Bradi2g23230, Bradi4g00510, Bradi4g05027, Bradi1g62900, Bradi1g75620, Bradi1g00300, Bradi4g03121, Bradi3g54500, Bradi2g51450, Bradi2g02410, Bradi1g09860, Bradi2g49727, Bradi3g13540, Bradi4g29680, Bradi4g35760, Bradi5g21740, Bradi2g52026, Bradi4g02700, Bradi3g19070, Bradi1g20570, Bradi1g22060,
Bradi4g25717, Bradi4g08527, Bradi2g48990, Bradi2g61065, Bradi1g58680, Bradi3g42920, Bradi2g61300, Bradi2g53182, Bradi4g41070, Bradi2g42680, Bradi3g18440, Bradi1g26590, Bradi1g35045, Bradi1g24835, Bradi1g33055, Bradi3g29535, Bradi5g20330, Bradi2g26455, Bradi2g01238, Bradi2g46840, Bradi4g35867, Bradi5g23520, Bradi1g67190, Bradi3g03130, Bradi1g17755,
Bradi1g09455, Bradi1g75500, Bradi3g29590, Bradi2g56900, Bradi2g21317, Bradi4g23540, Bradi4g19110, Bradi3g42340, Bradi1g72330, Bradi2g36410, Bradi3g41860, Bradi2g07100, Bradi3g52847, Bradi4g32403, Bradi2g16320, Bradi1g36960, Bradi1g00750, Bradi3g17960, Bradi1g31143, Bradi2g05705, Bradi3g42830, Bradi3g55130, Bradi1g18730, Bradi4g00450, Bradi5g13880,
Bradi2g23730, Bradi2g07890, Bradi2g42075, Bradi1g35350, Bradi2g03051, Bradi5g27695, Bradi5g10990, Bradi1g44015, Bradi2g31980, Bradi2g14801, Bradi2g52011, Bradi2g13820, Bradi5g10390, Bradi1g34660, Bradi1g15826, Bradi4g40550, Bradi5g09430, Bradi3g38620, Bradi2g47920, Bradi1g11180, Bradi2g04292, Bradi2g22070, Bradi1g49890, Bradi5g22560, Bradi2g48500,
Bradi5g21215, Bradi4g05817, Bradi3g28280, Bradi2g17620, Bradi2g11610, Bradi2g19572, Bradi1g72875, Bradi1g15780, Bradi4g42790, Bradi4g40040, Bradi2g33100, Bradi4g04820, Bradi1g03800, Bradi3g55340, Bradi4g03107, Bradi3g32220, Bradi1g42516, Bradi2g19997, Bradi2g21990, Bradi2g50030, Bradi2g60110, Bradi2g54240, Bradi3g28304, Bradi4g04120, Bradi4g01270,
Bradi1g19950, Bradi2g61842, Bradi5g11725, Bradi4g00620, Bradi2g52130, Bradi3g55160, Bradi2g16140, Bradi2g60143, Bradi3g15905, Bradi2g58390, Bradi2g08980, Bradi1g58876, Bradi3g18320, Bradi2g11560, Bradi2g13380, Bradi3g14412, Bradi1g33235, Bradi1g56960, Bradi2g04000, Bradi1g49765, Bradi4g11864, Bradi1g51586, Bradi5g14780, Bradi4g28930, Bradi3g18232,
Bradi3g19520, Bradi4g16230, Bradi2g22770, Bradi4g38270, Bradi2g04520, Bradi3g01817, Bradi4g42550, Bradi2g42490, Bradi4g41332, Bradi3g13580, Bradi3g42860, Bradi2g18280, Bradi1g24325, Bradi4g07534, Bradi1g02645, Bradi4g01800, Bradi2g45710, Bradi1g58911, Bradi1g20715, Bradi5g12055, Bradi2g40677, Bradi2g53870, Bradi2g57630, Bradi3g53760, Bradi2g24670,
Bradi5g09030, Bradi1g47970, Bradi2g55210, Bradi4g08400, Bradi2g19270, Bradi2g55750, Bradi1g58751, Bradi1g31440, Bradi3g49197, Bradi2g46720, Bradi1g03410, Bradi4g36460, Bradi5g17290, Bradi5g12820, Bradi4g13431, Bradi2g15210, Bradi2g25050, Bradi2g61820, Bradi1g34507, Bradi2g52077, Bradi1g17528, Bradi1g10330, Bradi2g07650, Bradi2g55417, Bradi4g02390,
Bradi3g52175, Bradi2g18650, Bradi2g53377, Bradi3g59160, Bradi2g38948, Bradi2g03617, Bradi2g53650, Bradi4g07930, Bradi1g34170, Bradi1g47080, Bradi1g76390, Bradi1g48020, Bradi1g18607, Bradi1g77505, Bradi3g51437, Bradi2g14400, Bradi4g33315, Bradi2g05190, Bradi5g10170, Bradi2g38910, Bradi1g18570, Bradi2g39641, Bradi2g24410, Bradi5g26310, Bradi3g04975,
Bradi2g36526, Bradi3g07690, Bradi4g12360, Bradi2g23207, Bradi3g35130, Bradi2g39695, Bradi2g07437, Bradi2g13523, Bradi3g16650, Bradi2g12380, Bradi1g65680, Bradi1g24940, Bradi2g27160, Bradi1g27735, Bradi2g03730, Bradi3g19077, Bradi1g73890, Bradi2g02426, Bradi2g52030, Bradi1g68516, Bradi2g22150, Bradi3g45281, Bradi1g51650, Bradi2g53100, Bradi5g09230,
Bradi3g20725, Bradi1g60176, Bradi3g54980, Bradi1g51584, Bradi2g57697, Bradi3g33377, Bradi1g06650, Bradi2g35020, Bradi2g20170, Bradi1g21630, Bradi4g28905, Bradi2g49777, Bradi1g47743, Bradi1g67800, Bradi1g05550, Bradi3g20610, Bradi4g42330, Bradi1g33180, Bradi5g16530, Bradi5g11740, Bradi2g41540, Bradi3g28150, Bradi3g42440, Bradi3g38390, Bradi3g18061,
Bradi4g27600, Bradi3g50240, Bradi3g60180, Bradi4g41021, Bradi4g03497, Bradi3g46130, Bradi3g16600, Bradi2g56250, Bradi2g07290, Bradi2g35040, Bradi4g06650, Bradi1g24406, Bradi3g55690, Bradi4g28883, Bradi2g16110, Bradi2g46937, Bradi2g34102, Bradi2g43742, Bradi1g78040, Bradi2g31680, Bradi2g51910, Bradi3g26175, Bradi3g13585, Bradi3g49255, Bradi4g31508,
Bradi2g36840, Bradi3g31865, Bradi4g26530, Bradi2g03800, Bradi3g02730, Bradi2g05420, Bradi1g52230, Bradi2g05200, Bradi4g20542, Bradi1g68085, Bradi3g28890, Bradi2g50840, Bradi3g32931, Bradi4g02690, Bradi3g22908, Bradi4g07330, Bradi2g59750, Bradi2g41150, Bradi2g36557, Bradi2g38481, Bradi2g23950, Bradi3g55330, Bradi3g00840, Bradi4g35690, Bradi2g15237,
Bradi1g71270, Bradi3g52470, Bradi4g10621, Bradi1g03750, Bradi4g31910, Bradi3g27081, Bradi2g55892, Bradi1g50995, Bradi5g24420, Bradi1g73744, Bradi4g38210, Bradi2g15890, Bradi2g61085, Bradi1g71611, Bradi2g50136, Bradi1g47945, Bradi3g08715, Bradi5g00680, Bradi4g10101, Bradi2g09707, Bradi2g52250, Bradi5g24415, Bradi2g42471, Bradi3g06543, Bradi1g18800,
Bradi4g30681, Bradi1g34793, Bradi1g28220, Bradi1g09470, Bradi5g22321, Bradi2g58450, Bradi4g01290, Bradi4g28850, Bradi1g60010, Bradi2g08900, Bradi1g76030, Bradi1g70430, Bradi2g53530, Bradi4g03003, Bradi5g27570, Bradi4g29947, Bradi2g13115, Bradi2g61740, Bradi1g03537, Bradi2g19550, Bradi5g00478, Bradi1g05655, Bradi1g53567, Bradi2g48670, Bradi1g01970,
Bradi2g62110, Bradi1g58584, Bradi1g06887, Bradi2g46780, Bradi2g00226, Bradi3g00430, Bradi3g59210, Bradi2g01203, Bradi2g17760, Bradi2g04960, Bradi3g53130, Bradi2g61017, Bradi1g55510, Bradi4g36580, Bradi2g36417, Bradi3g18527, Bradi3g53450, Bradi1g33570, Bradi1g24930, Bradi4g36745, Bradi1g21980, Bradi1g77182, Bradi3g01412, Bradi4g39987, Bradi2g37780,
Bradi5g15167, Bradi3g47015, Bradi1g49750, Bradi2g40670, Bradi3g41230, Bradi1g65400, Bradi2g11380, Bradi4g32751, Bradi2g41140, Bradi5g26890, Bradi1g24500, Bradi2g54880, Bradi2g51510, Bradi5g19840, Bradi3g06280, Bradi5g09237, Bradi1g71180, Bradi2g44942, Bradi1g45361, Bradi2g44260, Bradi1g58852, Bradi4g04315, Bradi1g37623, Bradi1g34557, Bradi5g20810,
Bradi2g42280, Bradi1g39950, Bradi1g60500, Bradi2g33165, Bradi1g55400, Bradi3g54495, Bradi2g08322, Bradi2g09810, Bradi3g60040, Bradi4g20547, Bradi1g09320, Bradi2g28390, Bradi3g13800, Bradi3g56129, Bradi3g31890, Bradi5g22854, Bradi4g37830, Bradi5g16597, Bradi4g29675, Bradi2g34501, Bradi5g13790, Bradi4g27950, Bradi5g10416, Bradi1g28513, Bradi1g21907,
Bradi2g56470, Bradi4g06655, Bradi1g25070, Bradi2g04460, Bradi2g08690, Bradi1g33045, Bradi4g02580, Bradi3g09330, Bradi3g04480, Bradi1g30656, Bradi1g20710, Bradi1g48278, Bradi1g01047, Bradi4g38770, Bradi2g17790, Bradi1g24870, Bradi1g33210, Bradi2g02730, Bradi5g02815, Bradi2g25180, Bradi3g27252, Bradi4g34656, Bradi4g11470, Bradi1g41780, Bradi2g11750,
Bradi1g77997, Bradi2g21050, Bradi1g70180, Bradi1g56160, Bradi4g00230, Bradi4g13798, Bradi3g48960, Bradi1g25430, Bradi1g18796, Bradi1g48605, Bradi4g23040, Bradi3g33920, Bradi2g41915, Bradi4g36570, Bradi3g19960, Bradi3g03080, Bradi1g49900, Bradi2g50130, Bradi2g01840, Bradi2g03680, Bradi4g32840, Bradi1g75960, Bradi2g16790, Bradi1g66167, Bradi4g33420,
Bradi3g34580, Bradi4g08070, Bradi3g02232, Bradi3g08770, Bradi5g23280, Bradi4g08040, Bradi2g61080, Bradi1g27820, Bradi1g31460, Bradi3g04015, Bradi2g45250, Bradi1g78014, Bradi1g72750, Bradi5g21280, Bradi2g49207, Bradi3g13090, Bradi5g21440, Bradi1g21555, Bradi1g48721, Bradi3g00420, Bradi1g29980, Bradi5g12704, Bradi4g39381, Bradi3g59750, Bradi3g42080,
Bradi1g55825, Bradi3g46470, Bradi1g34834, Bradi2g17591, Bradi2g55477, Bradi2g10727, Bradi1g75990, Bradi2g02700, Bradi3g07170, Bradi2g61970, Bradi1g53347, Bradi5g13250, Bradi3g01087, Bradi2g21737, Bradi2g40046, Bradi2g14260, Bradi1g19370, Bradi2g04471, Bradi4g37500, Bradi2g57470, Bradi1g45980, Bradi1g09970, Bradi2g02261, Bradi2g55692, Bradi1g09980,
Bradi4g07538, Bradi2g27340, Bradi2g35760, Bradi2g50550, Bradi2g26900, Bradi2g09700
